Pathway: Tyrosine metabolism - Allosphingosinicella flava
KEGG pathway sflv00350
Organism: Allosphingosinicella flava (Prokaryotes > Bacteria > Alphaproteobacteria > Allosphingosinicella)
The steps and any description are KEGG's general ones. This genome's genes are matched to them by orthology.
Class: Metabolism > Amino acid metabolism

[Tyrosine degradation, tyrosine => homogentisate (module M00044, complete in this genome)]
Step 1: L-Tyrosine <=> 3-(4-Hydroxyphenyl)pyruvate. L-Tyrosine + 2-Oxoglutarate <=> 3-(4-Hydroxyphenyl)pyruvate + L-Glutamate (R00734, EC 2.6.1.57). Catalysed by aromatic-amino-acid transaminase: IC614_01365.
Step 2: 3-(4-Hydroxyphenyl)pyruvate => Homogentisate. 3-(4-Hydroxyphenyl)pyruvate + Oxygen <=> Homogentisate + CO2 (R02521, EC 1.13.11.27). Catalysed by 4-hydroxyphenylpyruvate dioxygenase: hppD (IC614_03250).
Step 3: Homogentisate => 4-Maleylacetoacetate. Homogentisate + Oxygen <=> 4-Maleylacetoacetate (R02519, EC 1.13.11.5). Catalysed by homogentisate 1,2-dioxygenase: IC614_06050.
Step 4: 4-Maleylacetoacetate <=> 4-Fumarylacetoacetate (R03181, EC 5.2.1.2). Catalysed by maleylacetoacetate isomerase: maiA (IC614_11070).
Step 5: 4-Fumarylacetoacetate => Acetoacetate + Fumarate. Acetoacetate + Fumarate <=> 4-Fumarylacetoacetate + H2O (R01364, EC 3.7.1.2). Catalysed by fumarylacetoacetate (FAA) hydrolase: IC614_05475.

[Further reactions]
  Succinate semialdehyde => Succinate. Succinate semialdehyde + NAD+ + H2O <=> Succinate + NADH + H+ (R00713, EC 1.2.1.16). Catalysed by succinate-semialdehyde dehydrogenase / glutarate-semialdehyde dehydrogenase: IC614_04000.
  Succinate semialdehyde => Succinate. Succinate semialdehyde + NADP+ + H2O <=> Succinate + NADPH + H+ (R00714, EC 1.2.1.16, 1.2.1.79). Catalysed by succinate-semialdehyde dehydrogenase / glutarate-semialdehyde dehydrogenase: IC614_04000.
  3,4-Dihydroxyphenylethyleneglycol <=> 3,4-Dihydroxymandelaldehyde. 3,4-Dihydroxyphenylethyleneglycol + NAD+ <=> 3,4-Dihydroxymandelaldehyde + NADH + H+ (R04880, EC 1.1.1.1). Catalysed by S-(hydroxymethyl)glutathione dehydrogenase / alcohol dehydrogenase: IC614_06040; alcohol dehydrogenase, propanol-preferring: IC614_11740.

[Modules complete in this genome]
  Tyrosine degradation, tyrosine => homogentisate (M00044)
